Organism: Mixta tenebrionis. Proteins placed by automatic annotation (unreviewed entries).

Sub-pathway: glutathione from L-cysteine and L-glutamate
Step 1 of 2: glutamate--cysteine ligase (EC 6.3.2.2). Genes: gshA (FKM52_12475, A0A506V888)
  L-cysteine + L-glutamate + ATP = gamma-L-glutamyl-L-cysteine + ADP + phosphate + H(+) [RHEA:13285]
Step 2 of 2: glutathione synthase (EC 6.3.2.3). Genes: gshB (FKM52_13260, A0A506V728)
  gamma-L-glutamyl-L-cysteine + glycine + ATP = glutathione + ADP + phosphate + H(+) [RHEA:13557]

Pathway: glutathione biosynthesis (sulfur metabolism) in Mixta tenebrionis.
